L-methionine biosynthesis via salvage pathway in Brachybacterium muris UCD-AY4

Class: Amino-acid biosynthesis. Proteins placed by automatic annotation (unreviewed entries).

Other members. Genes: D641_0106945 (A0A022KUB4)
